One subsystem of Hypericibacter-adhaerens (paromita98/RECONSTRUCTION-OF-GENOME-SCALE-METABOLIC-MODEL), a genome-scale metabolic model of Hypericibacter adhaerens: 6 reactions and 1 gene.

1. UTP:alpha-D-glucose-1-phosphate uridylyltransferase, EC 2.7.7.64, 2.7.7.9
   UTP + Glucose-1-phosphate ⇌ PPi + UDP-glucose  (cytosol)
   Genes: NZ_CP042582_1_1562320_1563150

2. alpha-D-Glucose 1-phosphate 1,6-phosphomutase, EC 5.4.2.2, 2.7.5.1
   Glucose-1-phosphate ⇌ D-glucose-6-phosphate  (cytosol)

3. D-Ribose 1,5-phosphomutase, EC 5.4.2.2, 2.7.5.1
   Ribose 1-phosphate ⇌ ribose-5-phosphate  (cytosol)

4. alpha-D-Hexose 1-phosphate 1,6-phosphomutase, EC 5.4.2.2, 2.7.5.1
   alpha-D-Hexose 1-phosphate ⇌ alpha-D-Hexose 6-phosphate  (cytosol)

5. alpha-D-glucose 1,6-phosphomutase, EC 5.4.2.2, 2.7.5.1
   Glucose-1-phosphate ⇌ beta-D-Glucose 6-phosphate  (cytosol)

6. D-Ribose 1,5-phosphomutase, EC 5.4.2.2, 2.7.5.1
   Ribose 1-phosphate ⇌ alpha-D-Ribose 5-phosphate  (cytosol)

Subsystem: UDP-alpha-D-glucose biosynthesis I